A pathway in Pan troglodytes.

Steps of the pathway:
- Adaptor modifies Class 1 catalytic; Class 1 regulatory; Class 2; Class 3; PI3K (PIK3CA, PIK3CB, PIK3CG, PIK3CD, PIK3R1, PIK3R2, PIK3R3, PIK3R4, PIK3R5, PIK3R6, PIK3C2A, PIK3C2B, PIK3C2G)
- PDK1 leads to (AKT1, AKT2, AKT3)
- (AKT1, AKT2, AKT3) leads to (AKT1, AKT2, AKT3)
- (AKT1, AKT2, AKT3) inhibits (TSC1, TSC2)
- (AKT1, AKT2, AKT3) leads to FOXO1
- (AKT1, AKT2, AKT3) leads to PARP1 [nucleus]
- (TSC1, TSC2) inhibits RPTOR:MTOR:MLST8 complex
- (PARP1, PARP2, PARP3) is converted to PHLPP1
- PHLPP1 inhibits (AKT1, AKT2, AKT3)
- SIRT1 [nucleus] leads to (AKT1, AKT2, AKT3)
- PARP2 [nucleus] <-> Class 1 catalytic; Class 1 regulatory; Class 2; Class 3; PI3K (PIK3CA, PIK3CB, PIK3CG, PIK3CD, PIK3R1, PIK3R2, PIK3R3, PIK3R4, PIK3R5, PIK3R6, PIK3C2A, PIK3C2B, PIK3C2G) (dashed line)
- PARP3 [nucleus] leads to GSK3B
- GSK3B inhibits RICTOR:MAPKAP1:MLST8:MTOR complex
- RICTOR:MAPKAP1:MLST8:MTOR complex leads to (AKT1, AKT2, AKT3)
- SIRT1 [nucleus] leads to (TSC1, TSC2)
- SIRT1 [nucleus] <-> PARP1 [nucleus]
- PARP1 [nucleus] leads to GSK3B
- PARP1 [nucleus] leads to AKT; NEMO (AKT1:AKT2:AKT3:IKBKG:MTOR:ATM complex)
- PARP1 [nucleus] leads to ATP [nucleus]
- PARP1 [nucleus] leads to FOXO1 [nucleus]
- AKT; NEMO (AKT1:AKT2:AKT3:IKBKG:MTOR:ATM complex) leads to (AKT1, AKT2, AKT3)
- ATP [nucleus] inhibits STK11
- STK11 leads to AMPK
- STK11 leads to (TSC1, TSC2)
- FOXO1 [nucleus] -> p27Kip [nucleus] (transcription/translation)

Gene products (34): GSK3B, PHLPP1, PDK1, STK11, TSC1, FOXO1, SIRT1, PARP1, PARP2, PARP3, TSC2, PIK3CA, PIK3CB, PIK3CG, PIK3CD, PIK3R1, PIK3R2, PIK3R3, PIK3R4, PIK3R5, PIK3R6, PIK3C2A, PIK3C2B, PIK3C2G, RPTOR, MTOR, MLST8, RICTOR, MAPKAP1, AKT1, AKT2, AKT3, IKBKG, ATM

Small molecules: ATP (ChEBI 15422)

Pathway name: AKT signaling and ARTD family members
Organism: Pan troglodytes. WikiPathways WP5531.
This pathway was inferred from Homo sapiens pathway WP5531.gpml (WP5531_r140843) with a 94.0% conversion rate.
Classified as: signaling pathway

There are only a few conflicting findings regarding the regulation of ARTD family members by AKT signaling. In one type of astrocyte, seizure induction increased both PARP1 levels and enzymatic activity, whereas in another type, seizures resulted in a decrease in PARP1 and its activity. In both scenarios, inhibiting AKT signaling reduced PARP1 protein levels and activity. This suggests that AKT may play a role in promoting PARP1 expression and signaling.

Inspired by figure 5 in Boehi et al. (2021).

Linked pathways: NF-kB; JAK/STAT; Wnt/Beta-catenin; MAPK; AKT
Diagram labels: Legend; ARTD family members and signaling pathways; AKT; mTORC1; mTORC2; Nucleus; Signalosome
References:
- Boehi F et al. (2021) Interplay between ADP-ribosyltransferases and essential cell signaling pathways controls cellular responses. Cell Discov. PMID 34725336